# Oropetium_20150105_15375 targets (part 2 of 5)

Organism: Oropetium thomaeum
Source: PlantRegMap
Method: promoter scan with the factor's binding motif, no further support

Genes with the motif in their promoter, continued:
Oropetium_20150105_05984, Oropetium_20150105_05988, Oropetium_20150105_05997, Oropetium_20150105_06001, Oropetium_20150105_06005, Oropetium_20150105_06006, Oropetium_20150105_06011, Oropetium_20150105_06014, Oropetium_20150105_06015, Oropetium_20150105_06018, Oropetium_20150105_06033, Oropetium_20150105_06041, Oropetium_20150105_06043, Oropetium_20150105_06050, Oropetium_20150105_06052, Oropetium_20150105_06065, Oropetium_20150105_06066, Oropetium_20150105_06083, Oropetium_20150105_06085, Oropetium_20150105_06095, Oropetium_20150105_06098, Oropetium_20150105_06102, Oropetium_20150105_06113, Oropetium_20150105_06115, Oropetium_20150105_06120,
Oropetium_20150105_06124, Oropetium_20150105_06129, Oropetium_20150105_06138, Oropetium_20150105_06139, Oropetium_20150105_06151, Oropetium_20150105_06154, Oropetium_20150105_06166, Oropetium_20150105_06181, Oropetium_20150105_06182, Oropetium_20150105_06184, Oropetium_20150105_06194, Oropetium_20150105_06195, Oropetium_20150105_06205, Oropetium_20150105_06208, Oropetium_20150105_06211, Oropetium_20150105_06227, Oropetium_20150105_06229, Oropetium_20150105_06262, Oropetium_20150105_06267, Oropetium_20150105_06270, Oropetium_20150105_06271, Oropetium_20150105_06280, Oropetium_20150105_06284, Oropetium_20150105_06285, Oropetium_20150105_06287,
Oropetium_20150105_06288, Oropetium_20150105_06291, Oropetium_20150105_06306, Oropetium_20150105_06330, Oropetium_20150105_06337, Oropetium_20150105_06354, Oropetium_20150105_06355, Oropetium_20150105_06360, Oropetium_20150105_06378, Oropetium_20150105_06392, Oropetium_20150105_06397, Oropetium_20150105_06402, Oropetium_20150105_06405, Oropetium_20150105_06407, Oropetium_20150105_06413, Oropetium_20150105_06423, Oropetium_20150105_06429, Oropetium_20150105_06435, Oropetium_20150105_06446, Oropetium_20150105_06448, Oropetium_20150105_06452, Oropetium_20150105_06456, Oropetium_20150105_06463, Oropetium_20150105_06466, Oropetium_20150105_06469,
Oropetium_20150105_06473, Oropetium_20150105_06476, Oropetium_20150105_06477, Oropetium_20150105_06490, Oropetium_20150105_06491, Oropetium_20150105_06507, Oropetium_20150105_06510, Oropetium_20150105_06528, Oropetium_20150105_06534, Oropetium_20150105_06537, Oropetium_20150105_06541, Oropetium_20150105_06557, Oropetium_20150105_06560, Oropetium_20150105_06564, Oropetium_20150105_06574, Oropetium_20150105_06581, Oropetium_20150105_06588, Oropetium_20150105_06591, Oropetium_20150105_06593, Oropetium_20150105_06594, Oropetium_20150105_06595, Oropetium_20150105_06619, Oropetium_20150105_06620, Oropetium_20150105_06621, Oropetium_20150105_06624,
Oropetium_20150105_06625, Oropetium_20150105_06627, Oropetium_20150105_06631, Oropetium_20150105_06632, Oropetium_20150105_06644, Oropetium_20150105_06657, Oropetium_20150105_06686, Oropetium_20150105_06692, Oropetium_20150105_06706, Oropetium_20150105_06712, Oropetium_20150105_06713, Oropetium_20150105_06718, Oropetium_20150105_06725, Oropetium_20150105_06727, Oropetium_20150105_06728, Oropetium_20150105_06729, Oropetium_20150105_06731, Oropetium_20150105_06736, Oropetium_20150105_06737, Oropetium_20150105_06768, Oropetium_20150105_06776, Oropetium_20150105_06792, Oropetium_20150105_06798, Oropetium_20150105_06810, Oropetium_20150105_06811,
Oropetium_20150105_06819, Oropetium_20150105_06824, Oropetium_20150105_06828, Oropetium_20150105_06830, Oropetium_20150105_06844, Oropetium_20150105_06845, Oropetium_20150105_06853, Oropetium_20150105_06857, Oropetium_20150105_06865, Oropetium_20150105_06870, Oropetium_20150105_06872, Oropetium_20150105_06878, Oropetium_20150105_06888, Oropetium_20150105_06892, Oropetium_20150105_06893, Oropetium_20150105_06896, Oropetium_20150105_06905, Oropetium_20150105_06912, Oropetium_20150105_06916, Oropetium_20150105_06918, Oropetium_20150105_06919, Oropetium_20150105_06923, Oropetium_20150105_06927, Oropetium_20150105_06940, Oropetium_20150105_06952,
Oropetium_20150105_06962, Oropetium_20150105_06965, Oropetium_20150105_06968, Oropetium_20150105_06977, Oropetium_20150105_06983, Oropetium_20150105_06985, Oropetium_20150105_06988, Oropetium_20150105_06989, Oropetium_20150105_06999, Oropetium_20150105_07001, Oropetium_20150105_07002, Oropetium_20150105_07006, Oropetium_20150105_07007, Oropetium_20150105_07013, Oropetium_20150105_07015, Oropetium_20150105_07017, Oropetium_20150105_07020, Oropetium_20150105_07027, Oropetium_20150105_07029, Oropetium_20150105_07035, Oropetium_20150105_07044, Oropetium_20150105_07046, Oropetium_20150105_07060, Oropetium_20150105_07077, Oropetium_20150105_07080,
Oropetium_20150105_07090, Oropetium_20150105_07098, Oropetium_20150105_07101, Oropetium_20150105_07103, Oropetium_20150105_07114, Oropetium_20150105_07125, Oropetium_20150105_07126, Oropetium_20150105_07148, Oropetium_20150105_07166, Oropetium_20150105_07183, Oropetium_20150105_07189, Oropetium_20150105_07191, Oropetium_20150105_07202, Oropetium_20150105_07210, Oropetium_20150105_07221, Oropetium_20150105_07236, Oropetium_20150105_07239, Oropetium_20150105_07244, Oropetium_20150105_07250, Oropetium_20150105_07256, Oropetium_20150105_07262, Oropetium_20150105_07279, Oropetium_20150105_07281, Oropetium_20150105_07282, Oropetium_20150105_07288,
Oropetium_20150105_07295, Oropetium_20150105_07297, Oropetium_20150105_07304, Oropetium_20150105_07306, Oropetium_20150105_07307, Oropetium_20150105_07315, Oropetium_20150105_07322, Oropetium_20150105_07334, Oropetium_20150105_07341, Oropetium_20150105_07359, Oropetium_20150105_07360, Oropetium_20150105_07365, Oropetium_20150105_07367, Oropetium_20150105_07376, Oropetium_20150105_07377, Oropetium_20150105_07378, Oropetium_20150105_07379, Oropetium_20150105_07384, Oropetium_20150105_07385, Oropetium_20150105_07387, Oropetium_20150105_07392, Oropetium_20150105_07393, Oropetium_20150105_07395, Oropetium_20150105_07404, Oropetium_20150105_07413,
Oropetium_20150105_07415, Oropetium_20150105_07447, Oropetium_20150105_07448, Oropetium_20150105_07449, Oropetium_20150105_07453, Oropetium_20150105_07456, Oropetium_20150105_07460, Oropetium_20150105_07462, Oropetium_20150105_07474, Oropetium_20150105_07490, Oropetium_20150105_07491, Oropetium_20150105_07506, Oropetium_20150105_07507, Oropetium_20150105_07517, Oropetium_20150105_07532, Oropetium_20150105_07533, Oropetium_20150105_07540, Oropetium_20150105_07548, Oropetium_20150105_07551, Oropetium_20150105_07552, Oropetium_20150105_07553, Oropetium_20150105_07576, Oropetium_20150105_07577, Oropetium_20150105_07579, Oropetium_20150105_07580,
Oropetium_20150105_07585, Oropetium_20150105_07586, Oropetium_20150105_07591, Oropetium_20150105_07608, Oropetium_20150105_07618, Oropetium_20150105_07621, Oropetium_20150105_07625, Oropetium_20150105_07631, Oropetium_20150105_07634, Oropetium_20150105_07636, Oropetium_20150105_07644, Oropetium_20150105_07645, Oropetium_20150105_07647, Oropetium_20150105_07649, Oropetium_20150105_07652, Oropetium_20150105_07684, Oropetium_20150105_07718, Oropetium_20150105_07724, Oropetium_20150105_07728, Oropetium_20150105_07734, Oropetium_20150105_07735, Oropetium_20150105_07740, Oropetium_20150105_07741, Oropetium_20150105_07745, Oropetium_20150105_07748,
Oropetium_20150105_07752, Oropetium_20150105_07753, Oropetium_20150105_07765, Oropetium_20150105_07766, Oropetium_20150105_07771, Oropetium_20150105_07775, Oropetium_20150105_07776, Oropetium_20150105_07787, Oropetium_20150105_07788, Oropetium_20150105_07794, Oropetium_20150105_07799, Oropetium_20150105_07815, Oropetium_20150105_07829, Oropetium_20150105_07836, Oropetium_20150105_07837, Oropetium_20150105_07856, Oropetium_20150105_07858, Oropetium_20150105_07862, Oropetium_20150105_07868, Oropetium_20150105_07871, Oropetium_20150105_07873, Oropetium_20150105_07878, Oropetium_20150105_07880, Oropetium_20150105_07884, Oropetium_20150105_07897,
Oropetium_20150105_07903, Oropetium_20150105_07905, Oropetium_20150105_07910, Oropetium_20150105_07912, Oropetium_20150105_07916, Oropetium_20150105_07925, Oropetium_20150105_07939, Oropetium_20150105_07941, Oropetium_20150105_07942, Oropetium_20150105_07965, Oropetium_20150105_07967, Oropetium_20150105_07982, Oropetium_20150105_07983, Oropetium_20150105_07985, Oropetium_20150105_07990, Oropetium_20150105_07992, Oropetium_20150105_07993, Oropetium_20150105_08006, Oropetium_20150105_08009, Oropetium_20150105_08044, Oropetium_20150105_08045, Oropetium_20150105_08051, Oropetium_20150105_08055, Oropetium_20150105_08058, Oropetium_20150105_08061,
Oropetium_20150105_08067, Oropetium_20150105_08083, Oropetium_20150105_08100, Oropetium_20150105_08105, Oropetium_20150105_08107, Oropetium_20150105_08124, Oropetium_20150105_08125, Oropetium_20150105_08134, Oropetium_20150105_08142, Oropetium_20150105_08150, Oropetium_20150105_08166, Oropetium_20150105_08175, Oropetium_20150105_08180, Oropetium_20150105_08182, Oropetium_20150105_08187, Oropetium_20150105_08191, Oropetium_20150105_08210, Oropetium_20150105_08211, Oropetium_20150105_08214, Oropetium_20150105_08222, Oropetium_20150105_08226, Oropetium_20150105_08231, Oropetium_20150105_08238, Oropetium_20150105_08250, Oropetium_20150105_08253,
Oropetium_20150105_08257, Oropetium_20150105_08259, Oropetium_20150105_08263, Oropetium_20150105_08264, Oropetium_20150105_08265, Oropetium_20150105_08267, Oropetium_20150105_08269, Oropetium_20150105_08270, Oropetium_20150105_08273, Oropetium_20150105_08274, Oropetium_20150105_08279, Oropetium_20150105_08280, Oropetium_20150105_08281, Oropetium_20150105_08282, Oropetium_20150105_08283, Oropetium_20150105_08290, Oropetium_20150105_08293, Oropetium_20150105_08301, Oropetium_20150105_08304, Oropetium_20150105_08305, Oropetium_20150105_08316, Oropetium_20150105_08320, Oropetium_20150105_08321, Oropetium_20150105_08325, Oropetium_20150105_08333,
Oropetium_20150105_08336, Oropetium_20150105_08347, Oropetium_20150105_08348, Oropetium_20150105_08357, Oropetium_20150105_08360, Oropetium_20150105_08368, Oropetium_20150105_08372, Oropetium_20150105_08374, Oropetium_20150105_08375, Oropetium_20150105_08392, Oropetium_20150105_08394, Oropetium_20150105_08397, Oropetium_20150105_08398, Oropetium_20150105_08401, Oropetium_20150105_08411, Oropetium_20150105_08416, Oropetium_20150105_08417, Oropetium_20150105_08420, Oropetium_20150105_08437, Oropetium_20150105_08454, Oropetium_20150105_08471, Oropetium_20150105_08478, Oropetium_20150105_08492, Oropetium_20150105_08493, Oropetium_20150105_08500,
Oropetium_20150105_08506, Oropetium_20150105_08507, Oropetium_20150105_08511, Oropetium_20150105_08529, Oropetium_20150105_08531, Oropetium_20150105_08537, Oropetium_20150105_08542, Oropetium_20150105_08550, Oropetium_20150105_08557, Oropetium_20150105_08562, Oropetium_20150105_08563, Oropetium_20150105_08565, Oropetium_20150105_08567, Oropetium_20150105_08568, Oropetium_20150105_08581, Oropetium_20150105_08582, Oropetium_20150105_08583, Oropetium_20150105_08589, Oropetium_20150105_08600, Oropetium_20150105_08602, Oropetium_20150105_08603, Oropetium_20150105_08614, Oropetium_20150105_08631, Oropetium_20150105_08635, Oropetium_20150105_08637,
Oropetium_20150105_08640, Oropetium_20150105_08647, Oropetium_20150105_08688, Oropetium_20150105_08690, Oropetium_20150105_08700, Oropetium_20150105_08701, Oropetium_20150105_08706, Oropetium_20150105_08709, Oropetium_20150105_08722, Oropetium_20150105_08728, Oropetium_20150105_08729, Oropetium_20150105_08735, Oropetium_20150105_08737, Oropetium_20150105_08740, Oropetium_20150105_08741, Oropetium_20150105_08742, Oropetium_20150105_08744, Oropetium_20150105_08749, Oropetium_20150105_08756, Oropetium_20150105_08757, Oropetium_20150105_08758, Oropetium_20150105_08761, Oropetium_20150105_08765, Oropetium_20150105_08770, Oropetium_20150105_08773,
Oropetium_20150105_08780, Oropetium_20150105_08782, Oropetium_20150105_08789, Oropetium_20150105_08801, Oropetium_20150105_08804, Oropetium_20150105_08810, Oropetium_20150105_08812, Oropetium_20150105_08837, Oropetium_20150105_08842, Oropetium_20150105_08857, Oropetium_20150105_08858, Oropetium_20150105_08860, Oropetium_20150105_08861, Oropetium_20150105_08875, Oropetium_20150105_08876, Oropetium_20150105_08879, Oropetium_20150105_08882, Oropetium_20150105_08883, Oropetium_20150105_08887, Oropetium_20150105_08888, Oropetium_20150105_08889, Oropetium_20150105_08893, Oropetium_20150105_08910, Oropetium_20150105_08919, Oropetium_20150105_08927,
Oropetium_20150105_08933, Oropetium_20150105_08935, Oropetium_20150105_08937, Oropetium_20150105_08941, Oropetium_20150105_08943, Oropetium_20150105_08951, Oropetium_20150105_08960, Oropetium_20150105_08963, Oropetium_20150105_08968, Oropetium_20150105_08969, Oropetium_20150105_08972, Oropetium_20150105_08973, Oropetium_20150105_08981, Oropetium_20150105_08990, Oropetium_20150105_08991, Oropetium_20150105_09001, Oropetium_20150105_09013, Oropetium_20150105_09015, Oropetium_20150105_09016, Oropetium_20150105_09025, Oropetium_20150105_09027, Oropetium_20150105_09029, Oropetium_20150105_09032, Oropetium_20150105_09036, Oropetium_20150105_09037,
Oropetium_20150105_09043, Oropetium_20150105_09054, Oropetium_20150105_09055, Oropetium_20150105_09061, Oropetium_20150105_09067, Oropetium_20150105_09068, Oropetium_20150105_09072, Oropetium_20150105_09080, Oropetium_20150105_09081, Oropetium_20150105_09083, Oropetium_20150105_09085, Oropetium_20150105_09086, Oropetium_20150105_09092, Oropetium_20150105_09095, Oropetium_20150105_09099, Oropetium_20150105_09133, Oropetium_20150105_09140, Oropetium_20150105_09142, Oropetium_20150105_09145, Oropetium_20150105_09160, Oropetium_20150105_09164, Oropetium_20150105_09169, Oropetium_20150105_09175, Oropetium_20150105_09179, Oropetium_20150105_09183,
Oropetium_20150105_09188, Oropetium_20150105_09195, Oropetium_20150105_09202, Oropetium_20150105_09205, Oropetium_20150105_09206, Oropetium_20150105_09211, Oropetium_20150105_09214, Oropetium_20150105_09219, Oropetium_20150105_09223, Oropetium_20150105_09227, Oropetium_20150105_09243, Oropetium_20150105_09244, Oropetium_20150105_09252, Oropetium_20150105_09262, Oropetium_20150105_09271, Oropetium_20150105_09272, Oropetium_20150105_09273, Oropetium_20150105_09279, Oropetium_20150105_09282, Oropetium_20150105_09294, Oropetium_20150105_09299, Oropetium_20150105_09301, Oropetium_20150105_09304, Oropetium_20150105_09305, Oropetium_20150105_09307,
Oropetium_20150105_09319, Oropetium_20150105_09320, Oropetium_20150105_09327, Oropetium_20150105_09343, Oropetium_20150105_09344, Oropetium_20150105_09346, Oropetium_20150105_09351, Oropetium_20150105_09356, Oropetium_20150105_09362, Oropetium_20150105_09373, Oropetium_20150105_09378, Oropetium_20150105_09387, Oropetium_20150105_09389, Oropetium_20150105_09390, Oropetium_20150105_09391, Oropetium_20150105_09392, Oropetium_20150105_09397, Oropetium_20150105_09398, Oropetium_20150105_09403, Oropetium_20150105_09404, Oropetium_20150105_09405, Oropetium_20150105_09428, Oropetium_20150105_09432, Oropetium_20150105_09433, Oropetium_20150105_09434,
Oropetium_20150105_09455, Oropetium_20150105_09463, Oropetium_20150105_09467, Oropetium_20150105_09471, Oropetium_20150105_09488, Oropetium_20150105_09490, Oropetium_20150105_09495, Oropetium_20150105_09496, Oropetium_20150105_09503, Oropetium_20150105_09524, Oropetium_20150105_09527, Oropetium_20150105_09538, Oropetium_20150105_09545, Oropetium_20150105_09562, Oropetium_20150105_09564, Oropetium_20150105_09568, Oropetium_20150105_09585, Oropetium_20150105_09586, Oropetium_20150105_09587, Oropetium_20150105_09593, Oropetium_20150105_09595, Oropetium_20150105_09599, Oropetium_20150105_09604, Oropetium_20150105_09612, Oropetium_20150105_09613,
Oropetium_20150105_09614, Oropetium_20150105_09615, Oropetium_20150105_09625, Oropetium_20150105_09631, Oropetium_20150105_09632, Oropetium_20150105_09636, Oropetium_20150105_09637, Oropetium_20150105_09640, Oropetium_20150105_09684, Oropetium_20150105_09687, Oropetium_20150105_09689, Oropetium_20150105_09691, Oropetium_20150105_09692, Oropetium_20150105_09722, Oropetium_20150105_09728, Oropetium_20150105_09731, Oropetium_20150105_09736, Oropetium_20150105_09737, Oropetium_20150105_09740, Oropetium_20150105_09749, Oropetium_20150105_09758, Oropetium_20150105_09781, Oropetium_20150105_09793, Oropetium_20150105_09794, Oropetium_20150105_09797,
Oropetium_20150105_09798, Oropetium_20150105_09813, Oropetium_20150105_09816, Oropetium_20150105_09817, Oropetium_20150105_09819, Oropetium_20150105_09822, Oropetium_20150105_09825, Oropetium_20150105_09826, Oropetium_20150105_09827, Oropetium_20150105_09838, Oropetium_20150105_09843, Oropetium_20150105_09857, Oropetium_20150105_09867, Oropetium_20150105_09872, Oropetium_20150105_09881, Oropetium_20150105_09887, Oropetium_20150105_09907, Oropetium_20150105_09908, Oropetium_20150105_09914, Oropetium_20150105_09920, Oropetium_20150105_09935, Oropetium_20150105_09938, Oropetium_20150105_09939, Oropetium_20150105_09940, Oropetium_20150105_09958,
Oropetium_20150105_09963, Oropetium_20150105_09966, Oropetium_20150105_09968, Oropetium_20150105_09981, Oropetium_20150105_09985, Oropetium_20150105_09989, Oropetium_20150105_09996, Oropetium_20150105_09998, Oropetium_20150105_09999, Oropetium_20150105_10000, Oropetium_20150105_10010, Oropetium_20150105_10019, Oropetium_20150105_10020, Oropetium_20150105_10021, Oropetium_20150105_10024, Oropetium_20150105_10029, Oropetium_20150105_10035, Oropetium_20150105_10036, Oropetium_20150105_10038, Oropetium_20150105_10039, Oropetium_20150105_10040, Oropetium_20150105_10048, Oropetium_20150105_10049, Oropetium_20150105_10051, Oropetium_20150105_10053,
Oropetium_20150105_10057, Oropetium_20150105_10058, Oropetium_20150105_10059, Oropetium_20150105_10063, Oropetium_20150105_10065, Oropetium_20150105_10067, Oropetium_20150105_10068, Oropetium_20150105_10070, Oropetium_20150105_10073, Oropetium_20150105_10079, Oropetium_20150105_10081, Oropetium_20150105_10082, Oropetium_20150105_10085, Oropetium_20150105_10088, Oropetium_20150105_10105, Oropetium_20150105_10108, Oropetium_20150105_10109, Oropetium_20150105_10115, Oropetium_20150105_10120, Oropetium_20150105_10123, Oropetium_20150105_10132, Oropetium_20150105_10135, Oropetium_20150105_10142, Oropetium_20150105_10144, Oropetium_20150105_10145,
Oropetium_20150105_10148, Oropetium_20150105_10149, Oropetium_20150105_10152, Oropetium_20150105_10156, Oropetium_20150105_10158, Oropetium_20150105_10171, Oropetium_20150105_10180, Oropetium_20150105_10187, Oropetium_20150105_10188, Oropetium_20150105_10201, Oropetium_20150105_10210, Oropetium_20150105_10213, Oropetium_20150105_10216, Oropetium_20150105_10223, Oropetium_20150105_10224, Oropetium_20150105_10235, Oropetium_20150105_10248, Oropetium_20150105_10252, Oropetium_20150105_10257, Oropetium_20150105_10260, Oropetium_20150105_10265, Oropetium_20150105_10273, Oropetium_20150105_10274, Oropetium_20150105_10278, Oropetium_20150105_10279,
Oropetium_20150105_10300, Oropetium_20150105_10310, Oropetium_20150105_10319, Oropetium_20150105_10320, Oropetium_20150105_10330, Oropetium_20150105_10335, Oropetium_20150105_10342, Oropetium_20150105_10343, Oropetium_20150105_10348, Oropetium_20150105_10349, Oropetium_20150105_10350, Oropetium_20150105_10353, Oropetium_20150105_10355, Oropetium_20150105_10358, Oropetium_20150105_10364, Oropetium_20150105_10367, Oropetium_20150105_10370, Oropetium_20150105_10379, Oropetium_20150105_10384, Oropetium_20150105_10385, Oropetium_20150105_10396, Oropetium_20150105_10400, Oropetium_20150105_10405, Oropetium_20150105_10429, Oropetium_20150105_10430,
Oropetium_20150105_10431, Oropetium_20150105_10433, Oropetium_20150105_10457, Oropetium_20150105_10461, Oropetium_20150105_10467, Oropetium_20150105_10475, Oropetium_20150105_10476, Oropetium_20150105_10497, Oropetium_20150105_10500, Oropetium_20150105_10502, Oropetium_20150105_10504, Oropetium_20150105_10505, Oropetium_20150105_10508, Oropetium_20150105_10527, Oropetium_20150105_10538, Oropetium_20150105_10542, Oropetium_20150105_10548, Oropetium_20150105_10551, Oropetium_20150105_10560, Oropetium_20150105_10565, Oropetium_20150105_10566, Oropetium_20150105_10567, Oropetium_20150105_10569, Oropetium_20150105_10573, Oropetium_20150105_10574,
Oropetium_20150105_10578, Oropetium_20150105_10581, Oropetium_20150105_10582, Oropetium_20150105_10583, Oropetium_20150105_10603, Oropetium_20150105_10608, Oropetium_20150105_10618, Oropetium_20150105_10619, Oropetium_20150105_10630, Oropetium_20150105_10631, Oropetium_20150105_10634, Oropetium_20150105_10644, Oropetium_20150105_10649, Oropetium_20150105_10659, Oropetium_20150105_10676, Oropetium_20150105_10690, Oropetium_20150105_10699, Oropetium_20150105_10704, Oropetium_20150105_10714, Oropetium_20150105_10719, Oropetium_20150105_10720, Oropetium_20150105_10724, Oropetium_20150105_10726, Oropetium_20150105_10731, Oropetium_20150105_10732,
Oropetium_20150105_10739, Oropetium_20150105_10751, Oropetium_20150105_10756, Oropetium_20150105_10763, Oropetium_20150105_10770, Oropetium_20150105_10776, Oropetium_20150105_10788, Oropetium_20150105_10790, Oropetium_20150105_10792, Oropetium_20150105_10793, Oropetium_20150105_10795, Oropetium_20150105_10799, Oropetium_20150105_10810, Oropetium_20150105_10814, Oropetium_20150105_10822, Oropetium_20150105_10825, Oropetium_20150105_10826, Oropetium_20150105_10840, Oropetium_20150105_10848, Oropetium_20150105_10857, Oropetium_20150105_10869, Oropetium_20150105_10874, Oropetium_20150105_10875, Oropetium_20150105_10894, Oropetium_20150105_10895,
Oropetium_20150105_10903, Oropetium_20150105_10906, Oropetium_20150105_10912, Oropetium_20150105_10913, Oropetium_20150105_10914, Oropetium_20150105_10915, Oropetium_20150105_10936, Oropetium_20150105_10938, Oropetium_20150105_10959, Oropetium_20150105_10965, Oropetium_20150105_10970, Oropetium_20150105_10981, Oropetium_20150105_10985, Oropetium_20150105_10990, Oropetium_20150105_11005, Oropetium_20150105_11007, Oropetium_20150105_11016, Oropetium_20150105_11022, Oropetium_20150105_11027, Oropetium_20150105_11031, Oropetium_20150105_11032, Oropetium_20150105_11037, Oropetium_20150105_11038, Oropetium_20150105_11048, Oropetium_20150105_11050,
Oropetium_20150105_11051, Oropetium_20150105_11057, Oropetium_20150105_11058, Oropetium_20150105_11065, Oropetium_20150105_11067, Oropetium_20150105_11068, Oropetium_20150105_11069, Oropetium_20150105_11070, Oropetium_20150105_11083, Oropetium_20150105_11087, Oropetium_20150105_11091, Oropetium_20150105_11094, Oropetium_20150105_11097, Oropetium_20150105_11098, Oropetium_20150105_11102, Oropetium_20150105_11110, Oropetium_20150105_11114, Oropetium_20150105_11119, Oropetium_20150105_11121, Oropetium_20150105_11127, Oropetium_20150105_11132, Oropetium_20150105_11133, Oropetium_20150105_11134, Oropetium_20150105_11139, Oropetium_20150105_11141,
Oropetium_20150105_11158, Oropetium_20150105_11163, Oropetium_20150105_11177, Oropetium_20150105_11178, Oropetium_20150105_11193, Oropetium_20150105_11211, Oropetium_20150105_11214, Oropetium_20150105_11228, Oropetium_20150105_11231, Oropetium_20150105_11258, Oropetium_20150105_11269, Oropetium_20150105_11270, Oropetium_20150105_11281, Oropetium_20150105_11283, Oropetium_20150105_11294, Oropetium_20150105_11301, Oropetium_20150105_11308, Oropetium_20150105_11309, Oropetium_20150105_11310, Oropetium_20150105_11323, Oropetium_20150105_11336, Oropetium_20150105_11338, Oropetium_20150105_11345, Oropetium_20150105_11349, Oropetium_20150105_11355,
Oropetium_20150105_11359, Oropetium_20150105_11363, Oropetium_20150105_11382, Oropetium_20150105_11383, Oropetium_20150105_11385, Oropetium_20150105_11400, Oropetium_20150105_11407, Oropetium_20150105_11412, Oropetium_20150105_11415, Oropetium_20150105_11419, Oropetium_20150105_11421, Oropetium_20150105_11424, Oropetium_20150105_11432, Oropetium_20150105_11437, Oropetium_20150105_11458, Oropetium_20150105_11461, Oropetium_20150105_11467, Oropetium_20150105_11468, Oropetium_20150105_11470, Oropetium_20150105_11479, Oropetium_20150105_11480, Oropetium_20150105_11488, Oropetium_20150105_11489, Oropetium_20150105_11497, Oropetium_20150105_11500,
Oropetium_20150105_11504, Oropetium_20150105_11506, Oropetium_20150105_11511, Oropetium_20150105_11517, Oropetium_20150105_11525, Oropetium_20150105_11537, Oropetium_20150105_11538, Oropetium_20150105_11539, Oropetium_20150105_11544, Oropetium_20150105_11545, Oropetium_20150105_11549, Oropetium_20150105_11576, Oropetium_20150105_11597, Oropetium_20150105_11601, Oropetium_20150105_11602, Oropetium_20150105_11606, Oropetium_20150105_11610, Oropetium_20150105_11614, Oropetium_20150105_11625, Oropetium_20150105_11628, Oropetium_20150105_11632, Oropetium_20150105_11633, Oropetium_20150105_11637, Oropetium_20150105_11647, Oropetium_20150105_11649,
Oropetium_20150105_11663, Oropetium_20150105_11666, Oropetium_20150105_11677, Oropetium_20150105_11680, Oropetium_20150105_11686, Oropetium_20150105_11695, Oropetium_20150105_11698, Oropetium_20150105_11706, Oropetium_20150105_11710, Oropetium_20150105_11718, Oropetium_20150105_11724, Oropetium_20150105_11730, Oropetium_20150105_11731, Oropetium_20150105_11733, Oropetium_20150105_11741, Oropetium_20150105_11746, Oropetium_20150105_11753, Oropetium_20150105_11754, Oropetium_20150105_11767, Oropetium_20150105_11779, Oropetium_20150105_11785, Oropetium_20150105_11788, Oropetium_20150105_11789, Oropetium_20150105_11795, Oropetium_20150105_11800
